Organism: Physcomitrium patens
Source: MapMan bin assignment (PLAZA 5.0)

Nucleoporin (3):
- LOC112280021 (nuclear pore complex protein NUP98A)
- Pp3c26_7680
- LOC112278008 (nuclear pore complex protein NUP96)

Nucleoporin (1):
- LOC112292494 (uncharacterized LOC112292494)

Nucleoporin (1):
LOC112276728

Nucleoporin (3):
Pp3c10_15930 Pp3c10_15937 LOC112290942

Nucleoporin (3):
LOC112282449, LOC112283795, Pp3c1_40780

MapMan bin: Protein translocation > nucleus > nucleocytoplasmic transport > nuclear pore complex (NPC) > central subcomplex
Identifier: 23.5.1.1.6
Parent bin: Protein translocation > nucleus > nucleocytoplasmic transport > nuclear pore complex (NPC)
Child terms with annotated genes: Protein translocation > nucleus > nucleocytoplasmic transport > nuclear pore complex (NPC) > central subcomplex > nucleoporin (NUP98) (3); Protein translocation > nucleus > nucleocytoplasmic transport > nuclear pore complex (NPC) > central subcomplex > nucleoporin (NUP62) (1); Protein translocation > nucleus > nucleocytoplasmic transport > nuclear pore complex (NPC) > central subcomplex > nucleoporin (NUP58) (1); Protein translocation > nucleus > nucleocytoplasmic transport > nuclear pore complex (NPC) > central subcomplex > nucleoporin (NUP54) (3); Protein translocation > nucleus > nucleocytoplasmic transport > nuclear pore complex (NPC) > central subcomplex > nucleoporin (NUP35) (3)
